mitoYeastGEM (mitoYeast-GEM): Lysine degradation
Organism: Saccharomyces cerevisiae S288C
15 reactions and 14 genes.

reaction | equation | compartment | EC | gene rule | PMID
r_0103: acetyl-CoA C-acetyltransferase | 2 acetyl-CoA <=> acetoacetyl-CoA + CoA | cytoplasm | 2.3.1.9 | ERG10 | -
r_0104: acetyl-CoA C-acetyltransferase | 2 acetyl-CoA <=> acetoacetyl-CoA + CoA | mitochondrion | 2.3.1.9 | ERG10 | -
r_0174: aldehyde dehydrogenase (acetylaldehyde, NAD) | acetaldehyde + H2O + NAD => acetate + 2 H+ + NADH | mitochondrion | 1.2.1.5 | ALD4 | -
r_0175: aldehyde dehydrogenase (acetylaldehyde, NADP) | acetaldehyde + H2O + NADP(+) => acetate + 2 H+ + NADPH | mitochondrion | 1.2.1.5 | ALD5 or ALD4 | -
r_0176: aldehyde dehydrogenase (indole-3-acetaldehyde, NAD) | H2O + indol-3-ylacetaldehyde + NAD => 2 H+ + indole-3-acetate + NADH | mitochondrion | 1.2.1.5 | ALD4 or HFD1 | -
r_0178: aldehyde dehydrogenase (indole-3-acetaldehyde, NADP) | H2O + indol-3-ylacetaldehyde + NADP(+) => 2 H+ + indole-3-acetate + NADPH | mitochondrion | 1.2.1.5 | ALD5 or ALD4 | -
r_0201: Aminobutyraldehyde dehydrogenase | 4-aminobutanal + H2O + NAD => gamma-aminobutyrate + 2 H+ + NADH | mitochondrion | 1.2.1.5 | ALD4 | -
r_0989: saccharopine dehydrogenase (NADP, L-glutamate forming) | H+ + L-allysine + L-glutamate + NADPH => H2O + L-saccharopine + NADP(+) | cytoplasm | 1.5.1.10 | LYS9 | -
r_0988: saccharopine dehydrogenase (NAD, L-lysine forming) | H2O + L-saccharopine + NAD => 2-oxoglutarate + H+ + L-lysine + NADH | cytoplasm | 1.5.1.7 | LYS1 | -
r_0173: aldehyde dehydrogenase (acetaldehyde, NADP) | acetaldehyde + H2O + NADP(+) => acetate + 2 H+ + NADPH | cytoplasm | 1.2.1.4 | ALD6 | -
r_0177: aldehyde dehydrogenase (indole-3-acetaldehyde, NADP) | H2O + indol-3-ylacetaldehyde + NADP(+) => 2 H+ + indole-3-acetate + NADPH | cytoplasm | 1.2.1.4 | ALD6 | -
r_1023: succinate-semialdehyde dehydrogenase (NADP) | H2O + NADP(+) + succinic semialdehyde => 2 H+ + NADPH + succinate | cytoplasm | 1.2.1.16 | UGA2 | -
r_0505: glycine-cleavage complex (lipoamide) | dihydrolipoamide + NAD => H+ + lipoamide + NADH | mitochondrion | 1.2.4.2, 1.4.4.2, 1.8.1.4, 2.1.2.10, 2.3.1.61 | (GCV3 and GCV1 and LPD1 and GCV2) or (KGD2 and LPD1 and KGD1) | -
r_0832: oxoglutarate dehydrogenase (lipoamide) | 2-oxoglutarate + H+ + lipoamide => CO2 + S(8)-succinyldihydrolipoamide | mitochondrion | 1.2.4.2, 1.8.1.4, 2.3.1.61 | KGD2 and LPD1 and KGD1 | -
r_0831: oxoglutarate dehydrogenase (dihydrolipoamide S-succinyltransferase) | CoA + S(8)-succinyldihydrolipoamide => dihydrolipoamide + succinyl-CoA | mitochondrion | 1.2.4.2, 1.8.1.4, 2.3.1.61 | KGD2 and LPD1 and KGD1 | -